7-cyano-7-deazaguanine biosynthesis in Methylorubrum rhodinum

Class: Purine metabolism. Proteins placed by automatic annotation (unreviewed entries).

Member: 6-carboxytetrahydropterin synthase (EC 4.1.2.50). Genes: HNR00_002857 (A0A840ZJI9)
  7,8-dihydroneopterin 3'-triphosphate + H2O = 6-carboxy-5,6,7,8-tetrahydropterin + triphosphate + acetaldehyde + 2 H(+) [RHEA:27966]
Member: 7-carboxy-7-deazaguanine synthase (EC 4.3.99.3). Genes: queE (HNR00_002859, A0A840ZMI6)
  6-carboxy-5,6,7,8-tetrahydropterin + H(+) = 7-carboxy-7-carbaguanine + NH4(+) [RHEA:27974]
Member: 7-cyano-7-deazaguanine synthase (EC 6.3.4.20). Genes: queC (HNR00_002856, A0A840ZM31)
  7-carboxy-7-carbaguanine + NH4(+) + 2 ATP = 7-cyano-7-carbaguanine + 2 AMP + 2 diphosphate + 2 H(+) [RHEA:27982]
